# Cationic antimicrobial peptide (CAMP) resistance - Blautia massiliensis
KEGG pathway bmas01503
Organism: Blautia massiliensis (Prokaryotes > Bacteria > Clostridia > Blautia)
Projected from a reference pathway through KEGG orthologs, so not all of it need apply to this organism.
Class: Human Diseases > Drug resistance: antimicrobial

[Genes]
- LK422_04580: N-acetylmuramoyl-L-alanine amidase [K01448; EC 3.5.1.28]
- LK422_03120: trypsin-like peptidase domain-containing protein [K04771; EC 3.4.21.107]
